NAD(+) biosynthesis in Jaminaea rosea

Class: Cofactor biosynthesis. Proteins placed by automatic annotation (unreviewed entries).

Sub-pathway: nicotinate D-ribonucleotide from nicotinate
Step 1 of 1: nicotinate phosphoribosyltransferase (EC 6.3.4.21). Genes: BDZ90DRAFT_264126 (A0A316UUN9)
  5-phospho-alpha-D-ribose 1-diphosphate + nicotinate + ATP + H2O = nicotinate beta-D-ribonucleotide + ADP + phosphate + diphosphate [RHEA:36163]

Sub-pathway: quinolinate from L-kynurenine
Step 1 of 3: kynurenine 3-monooxygenase (EC 1.14.13.9). Genes: BNA4 (BDZ90DRAFT_229677, A0A316UZE6)
  L-kynurenine + NADPH + O2 + H(+) = 3-hydroxy-L-kynurenine + NADP(+) + H2O [RHEA:20545]
Step 2 of 3: kynureninase (EC 3.7.1.3). Genes: BNA5 (BDZ90DRAFT_231376, A0A316USW6)
  L-kynurenine + H2O = anthranilate + L-alanine + H(+) [RHEA:16813]
  3-hydroxy-L-kynurenine + H2O = 3-hydroxyanthranilate + L-alanine + H(+) [RHEA:25143]
Step 3 of 3: 3-hydroxyanthranilate 3,4-dioxygenase (EC 1.13.11.6). Genes: BNA1 (BDZ90DRAFT_232551, A0A316UNX6)
  3-hydroxyanthranilate + O2 = (2Z,4Z)-2-amino-3-carboxymuconate 6-semialdehyde [RHEA:17953]

Sub-pathway: nicotinate D-ribonucleotide from quinolinate
Step 1 of 1: nicotinate-nucleotide diphosphorylase (carboxylating) (EC 2.4.2.19). Genes: BDZ90DRAFT_245435 (A0A316V2T9)
  nicotinate beta-D-ribonucleotide + CO2 + diphosphate = quinolinate + 5-phospho-alpha-D-ribose 1-diphosphate + 2 H(+) [RHEA:12733]

Sub-pathway: deamido-NAD(+) from nicotinate D-ribonucleotide
Step 1 of 1: nicotinate-nucleotide adenylyltransferase (EC 2.7.7.18); nicotinamide-nucleotide adenylyltransferase (EC 2.7.7.1). Genes: BDZ90DRAFT_219010 (A0A316USU9)
  nicotinate beta-D-ribonucleotide + ATP + H(+) = deamido-NAD(+) + diphosphate [RHEA:22860]
  beta-nicotinamide D-ribonucleotide + ATP + H(+) = diphosphate + NAD(+) [RHEA:21360]

Sub-pathway: NAD(+) from deamido-NAD(+) (L-Gln route)
Step 1 of 1: NAD(+) synthase (glutamine-hydrolyzing) (EC 6.3.5.1). Genes: BDZ90DRAFT_260099 (A0A316UQP5)
  deamido-NAD(+) + L-glutamine + ATP + H2O = L-glutamate + AMP + diphosphate + NAD(+) + H(+) [RHEA:24384]
